# Glucosinolate biosynthesis - Prunus persica (peach)
KEGG pathway pper00966
Organism: Prunus persica (peach) (Eukaryotes > Plants > Eudicots > Rose family)
The steps and any description are KEGG's general ones. This genome's genes are matched to them by orthology.
Class: Metabolism > Biosynthesis of other secondary metabolites

[Reactions]
- L-Leucine <=> 4-Methyl-2-oxopentanoate. L-Leucine + 2-Oxoglutarate <=> 4-Methyl-2-oxopentanoate + L-Glutamate (R01090, EC 2.6.1.42). Catalysed by branched-chain amino acid aminotransferase: 18767948, 18766367, 18773202, 18789451, 18790912.
- L-Valine <=> 3-Methyl-2-oxobutanoic acid. L-Valine + 2-Oxoglutarate <=> 3-Methyl-2-oxobutanoic acid + L-Glutamate (R01214, EC 2.6.1.42). Catalysed by branched-chain amino acid aminotransferase: 18767948, 18766367, 18773202, 18789451, 18790912.
- L-Isoleucine <=> (S)-3-Methyl-2-oxopentanoic acid. L-Isoleucine + 2-Oxoglutarate <=> (S)-3-Methyl-2-oxopentanoic acid + L-Glutamate (R02199, EC 2.6.1.42). Catalysed by branched-chain amino acid aminotransferase: 18767948, 18766367, 18773202, 18789451, 18790912.
- Indolylmethylthiohydroximate => Indolylmethyl-desulfoglucosinolate. Indolylmethylthiohydroximate + UDP-glucose <=> Indolylmethyl-desulfoglucosinolate + UDP (R08164, EC 2.4.1.195). Catalysed by N-hydroxythioamide S-beta-glucosyltransferase: 18776421, 18794038.
- 2-(2'-Methylthio)ethylmalic acid <=> 3-(2'-Methylthio)ethylmalic acid (R08620, EC 4.2.1.170). Catalysed by 3-isopropylmalate/(R)-2-methylmalate dehydratase large subunit: 18789787.
- 2-Oxo-5-methylthiopentanoic acid <=> Homomethionine. 2-Oxo-5-methylthiopentanoic acid + L-Amino acid <=> Homomethionine + 2-Oxo acid (R08622, EC 2.6.1.-). Catalysed by branched-chain amino acid aminotransferase: 18767948, 18766367, 18773202, 18789451, 18790912.
- 4-Methylthiobutylthiohydroximate => 3-Methylthiopropyl-desulfoglucosinolate. 4-Methylthiobutylthiohydroximate + UDP-glucose <=> 3-Methylthiopropyl-desulfoglucosinolate + UDP (R08668, EC 2.4.1.195). Catalysed by N-hydroxythioamide S-beta-glucosyltransferase: 18776421, 18794038.
- 2-(3'-Methylthio)propylmalic acid <=> 3-(3'-Methylthio)propylmalic acid (R08624, EC 4.2.1.170). Catalysed by 3-isopropylmalate/(R)-2-methylmalate dehydratase large subunit: 18789787.
- 2-Oxo-6-methylthiohexanoic acid <=> Dihomomethionine. 2-Oxo-6-methylthiohexanoic acid + L-Amino acid <=> Dihomomethionine + 2-Oxo acid (R08626, EC 2.6.1.-). Catalysed by branched-chain amino acid aminotransferase: 18767948, 18766367, 18773202, 18789451, 18790912.
- 2-(4'-Methylthio)butylmalic acid <=> 3-(4'-Methylthio)butylmalic acid (R08628, EC 4.2.1.170). Catalysed by 3-isopropylmalate/(R)-2-methylmalate dehydratase large subunit: 18789787.
- 2-(5'-Methylthio)pentylmalic acid <=> 3-(5'-Methylthio)pentylmalic acid (R08634, EC 4.2.1.170). Catalysed by 3-isopropylmalate/(R)-2-methylmalate dehydratase large subunit: 18789787.
- 2-(6'-Methylthio)hexylmalic acid <=> 3-(6'-Methylthio)hexylmalic acid (R08641, EC 4.2.1.170). Catalysed by 3-isopropylmalate/(R)-2-methylmalate dehydratase large subunit: 18789787.
- 2-(7'-Methylthio)heptylmalic acid <=> 3-(7'-Methylthio)heptylmalic acid (R08645, EC 4.2.1.170). Catalysed by 3-isopropylmalate/(R)-2-methylmalate dehydratase large subunit: 18789787.
- Phenylacetothiohydroximate => Benzyl-desulfoglucosinolate. UDP-glucose + Phenylacetothiohydroximate <=> UDP + Desulfoglucotropeolin (R03213, EC 2.4.1.195). Catalysed by N-hydroxythioamide S-beta-glucosyltransferase: 18776421, 18794038.
